2792979.9 (emmamglass/bacterialvaginosis_interactions): Pantothenate and CoA biosynthesis
Organism: Gardnerella swidsinskii
9 reactions and 6 genes.
The model file names no subsystems; reactions are grouped by the subsystem or pathway that their identifiers have in BiGG, VMH, KEGG or MetaCyc, so a group may be only a fragment of its pathway.
Identifiers like gva:HMPREF0424_1194 are KEGG genes, often of other species, which seem to stand in for this genome's matching genes.

reaction | equation | compartment | EC | gene rule | PMID
CoA:apo-[acyl-carrier-protein] pantetheinephosphotransferase | CoA + apo-ACP ⇌ Adenosine 3-5-bisphosphate + ACP | cytosol | 2.7.8.-, 2.7.8.7 | gva:HMPREF0424_1194 | -
ATP:pantothenate 4'-phosphotransferase | Pantetheine + ATP ⇌ Phosphopantetheine + ADP + H+ | cytosol | 2.7.1.33, 2.7.1.34 | gva:HMPREF0424_1063 | -
Pantetheine-Phosphate Adenylyltransferase | Phosphopantetheine + ATP → Dephospho-CoA + PPi | cytosol | 2.7.7.3 | gva:HMPREF0424_0332 | -
Dephospho-Coa Kinase | ATP + Dephospho-CoA → ADP + CoA + H+ | cytosol | 2.7.1.24 | gva:HMPREF0424_0605 | -
ATP:pantothenate 4'-phosphotransferase | N-Pantothenoylcysteine + ATP ⇌ (R)-4'-Phosphopantothenoyl-L-cysteine + ADP + H+ | cytosol | 2.7.1.33 | gva:HMPREF0424_1063 | -
Acetolactate Synthase | 2 Pyruvate + H+ → ALCTT + CO2 | cytosol | 2.2.1.6 | gva:HMPREF0424_1043 | -
(R)-Pantoate:NADP+ 2-oxidoreductase | Pantoate + NADP ⇌ 2-Dehydropantoate + NADPH + H+ | cytosol | 1.1.1.169 | gva:HMPREF0424_1333 | -
(R)-pantetheine amidohydrolase | H2O + Pantetheine ⇌ PAN + Cysteamine | cytosol | 3.5.1.92 | - | -
ATP:pantothenate 4'-phosphotransferase | PAN + ATP ⇌ 4-phosphopantothenate + ADP + H+ | cytosol | 2.7.1.33 | gva:HMPREF0424_1063 | -

Genes: gva:HMPREF0424_1194, gva:HMPREF0424_0332, gva:HMPREF0424_1063, gva:HMPREF0424_1043, gva:HMPREF0424_1333, gva:HMPREF0424_0605